Novobiocin biosynthesis - Vibrio anguillarum NB10
KEGG pathway vau00401
Organism: Vibrio anguillarum NB10 (Prokaryotes > Bacteria > other Gammaproteobacteria > Vibrio)
Projected from a reference pathway through KEGG orthologs, so not all of it need apply to this organism.
Class: Metabolism > Biosynthesis of other secondary metabolites

Reactions:
  L-Tyrosine <=> 3-(4-Hydroxyphenyl)pyruvate. L-Tyrosine + 2-Oxoglutarate <=> 3-(4-Hydroxyphenyl)pyruvate + L-Glutamate (R00734, EC 2.6.1.1, 2.6.1.57, 2.6.1.9). Catalysed by aspartate aminotransferase: VANGNB10_cII0573c; histidinol-phosphate aminotransferase: hisC (VANGNB10_cI1069); aromatic-amino-acid transaminase: aspC (VANGNB10_cI1413).
  Prephenate => 3-(4-Hydroxyphenyl)pyruvate. Prephenate + NAD+ <=> 3-(4-Hydroxyphenyl)pyruvate + CO2 + NADH + H+ (R01728, EC 1.3.1.12). Catalysed by chorismate mutase / prephenate dehydrogenase: tyrA (VANGNB10_cI0622).
